EMBL GEMs Mucilaginibacter lappiensis ATCC BAA 1855: Galactose metabolism
Organism: Mucilaginibacter lappiensis ATCC BAA 1855
4 reactions and 3 genes.
The model file names no subsystems; reactions are grouped by the subsystem or pathway that their identifiers have in BiGG, VMH, KEGG or MetaCyc, so a group may be only a fragment of its pathway.

reaction | equation | compartment | EC | gene rule | PMID
6PGALSZ: 6-phospho-beta-galactosidase | H2O + Lactose-6-phosphate => D-Glucose + D-Galactose 6-phosphate | cytosol | - | WP_076373137.1 | -
GAL6PI: Galactose-6-phosphate isomerase | D-Galactose 6-phosphate <=> D-Tagatose 6-phosphate | cytosol | - | - | -
GALT: Galactose 1 phosphate uridylyltransferase | Alpha-D-Galactose 1-phosphate + H+ + UTP <=> Diphosphate + UDPgalactose | cytosol | 2.7.7.64 | WP_076373405.1 | -
RAFGH: Raffinose galactohydrolase | H2O + Raffinose => D-Galactose + Sucrose | cytosol | 3.2.1.22 | WP_076370075.1 | -

Genes: WP_076373137.1, WP_076373405.1, WP_076370075.1